Ribosome 30S subunit in Defluviicoccus vanus Ben 114

Genome GCF_014672695.1 (Alphaproteobacteria); 18 of 21 orthologous groups present.

- RpsA, Ribosomal protein S1 (COG0539): HQ394_RS04745 (WP_223291852.1, 595 aa)
- RpsB, Ribosomal protein S2 (COG0052): HQ394_RS16635 (WP_190261151.1, 279 aa)
- RpsC, Ribosomal protein S3 (COG0092): HQ394_RS04895 (WP_190262321.1, 227 aa)
- RpsD, Ribosomal protein S4 or related protein (COG0522): HQ394_RS13615 (WP_190260681.1, 204 aa)
- RpsE, Ribosomal protein S5 (COG0098): HQ394_RS04840 (WP_190262304.1, 200 aa)
- RpsG, Ribosomal protein S7 (COG0049): HQ394_RS04945 (WP_190262335.1, 156 aa)
- RpsH, Ribosomal protein S8 (COG0096): HQ394_RS04855 (WP_190262310.1, 132 aa)
- RpsI, Ribosomal protein S9 (COG0103): HQ394_RS18670 (WP_223292140.1, 147 aa)
- RpsJ, Ribosomal protein S10 (COG0051): HQ394_RS04930 (WP_190263131.1, 102 aa)
- RpsK, Ribosomal protein S11 (COG0100): HQ394_RS04810 (WP_190262292.1, 130 aa)
- RpsL, Ribosomal protein S12 (COG0048): HQ394_RS04950 (WP_190262337.1, 123 aa)
- RpsM, Ribosomal protein S13 (COG0099): HQ394_RS04815 (WP_190262294.1, 125 aa)
- RpsN, Ribosomal protein S14 (COG0199): HQ394_RS04860 (WP_190262312.1, 101 aa)
- RpsO, Ribosomal protein S15P/S13E (COG0184): HQ394_RS05320 (WP_190262403.1, 89 aa)
- RpsP, Ribosomal protein S16 (COG0228): HQ394_RS16215 (WP_190261087.1, 117 aa)
- RpsQ, Ribosomal protein S17 (COG0186): HQ394_RS04880 (WP_190262316.1, 78 aa)
- RpsR, Ribosomal protein S18 (COG0238): HQ394_RS03210 (WP_190262003.1, 77 aa)
- RpsU, Ribosomal protein S21 (COG0828): HQ394_RS15840 (WP_190261031.1, 67 aa)
Not found in this genome: RpsF (COG0360), RpsS (COG0185), RpsT (COG0268)
